Organism: Companilactobacillus suantsaicola. Proteins placed by automatic annotation (unreviewed entries).

Sub-pathway: L-asparagine from L-aspartate (ammonia route)
Step 1 of 1: aspartate--ammonia ligase (EC 6.3.1.1). Genes: asnA (EGT49_10075, A0A4Z0JIY0)
  L-aspartate + NH4(+) + ATP = L-asparagine + AMP + diphosphate + H(+) [RHEA:11372]

Pathway: L-asparagine biosynthesis (amino-acid biosynthesis) in Companilactobacillus suantsaicola.
